A KEGG organism pathway
Organism: Ningiella algicola (Prokaryotes > Bacteria > other Gammaproteobacteria > Ningiella)
Projected from a reference pathway through KEGG orthologs, so not all of it need apply to this organism.
Only part of this genome's gene assignments is listed here.

Genes:
glnD (PN836_007200): [protein-PII] uridylyltransferase [K00990; EC 2.7.7.59]
csrA (PN836_000020): carbon storage regulator [K03563]
ompR (PN836_012255): two-component system, OmpR family, phosphate regulon response regulator OmpR [K07659]
narL (PN836_006845): two-component system, NarL family, nitrate/nitrite response regulator NarL [K07684]

Name of this pathway: Two-component system - Ningiella algicola
KEGG pathway nix02020
Class: Environmental Information Processing > Signal transduction
